ecModel_batch (Yeast-Species-GEMs, ec_Saccharomyces_eubayanus_GEM): Peroxisome
Organism: Saccharomyces eubayanus
117 reactions and 21 genes.

reaction | equation | compartment | EC | gene rule | PMID
acetyl-CoA C-acyltransferase (palmitoyl-CoA) | 3-oxooctadecanoyl-CoA + CoA => acetyl-CoA + palmitoyl-CoA | peroxisome | 2.3.1.16 | POT1 [A0A0L8RH01_SACEU] | -
carnitine O-acetyltransferase | (R)-carnitine + acetyl-CoA => CoA + O-acetylcarnitine | peroxisome | 2.3.1.7 | CAT2 [A0A0L8RCX7_SACEU] | -
acyl-CoA oxidase (hexadecanoyl-CoA) | oxygen + palmitoyl-CoA => hexadec-2-enoyl-CoA + hydrogen peroxide | peroxisome | 1.3.3.6 | POX1 [A0A0L8RJI5_SACEU] | -
fatty-acid--CoA ligase (hexadecanoate) (reversible) | AMP + diphosphate + palmitoyl-CoA => ATP + CoA + palmitate | peroxisome | 6.2.1.3 | FAA2 [A0A0L8RKI1_SACEU] | -
fatty-acid--CoA ligase (hexadecanoate) | ATP + CoA + palmitate => AMP + diphosphate + palmitoyl-CoA | peroxisome | 6.2.1.3 | FAA2 [A0A0L8RKI1_SACEU] | -
acetyl-CoA C-acyltransferase (tetracosanoyl-CoA) | 3-oxohexacosanoyl-CoA + CoA => acetyl-CoA + tetracosanoyl-CoA | peroxisome | 2.3.1.16 | POT1 [A0A0L8RH01_SACEU] | -
acyl-CoA oxidase (tetracosanoyl-CoA) | oxygen + tetracosanoyl-CoA => hydrogen peroxide + trans-tetracos-2-enoyl-CoA | peroxisome | 1.3.3.6 | POX1 [A0A0L8RJI5_SACEU] | -
acetyl-CoA C-acyltransferase (myristoyl-CoA) | 3-oxopalmitoyl-CoA + CoA => acetyl-CoA + myristoyl-CoA | peroxisome | 2.3.1.16 | POT1 [A0A0L8RH01_SACEU] | -
acyl-CoA oxidase (tetradecanoyl-CoA) | myristoyl-CoA + oxygen => hydrogen peroxide + trans-tetradec-2-enoyl-CoA | peroxisome | 1.3.3.6 | POX1 [A0A0L8RJI5_SACEU] | -
fatty-acid--CoA ligase (tetradecanoate) (reversible) | AMP + diphosphate + myristoyl-CoA => ATP + CoA + myristate | peroxisome | 6.2.1.3 | FAA2 [A0A0L8RKI1_SACEU] | -
fatty-acid--CoA ligase (tetradecanoate) | ATP + CoA + myristate => AMP + diphosphate + myristoyl-CoA | peroxisome | 6.2.1.3 | FAA2 [A0A0L8RKI1_SACEU] | -
acetyl-CoA C-acyltransferase (lauroyl-CoA) | 3-oxotetradecanoyl-CoA + CoA => acetyl-CoA + lauroyl-CoA | peroxisome | 2.3.1.16 | POT1 [A0A0L8RH01_SACEU] | -
acyl-CoA oxidase (dodecanoyl-CoA) | lauroyl-CoA + oxygen => hydrogen peroxide + trans-dodec-2-enoyl-CoA | peroxisome | 1.3.3.6 | POX1 [A0A0L8RJI5_SACEU] | -
fatty-acid--CoA ligase (dodecanoate) (reversible) | AMP + diphosphate + lauroyl-CoA => ATP + CoA + laurate | peroxisome | 6.2.1.3 | FAA2 [A0A0L8RKI1_SACEU] | -
fatty-acid--CoA ligase (dodecanoate) | ATP + CoA + laurate => AMP + diphosphate + lauroyl-CoA | peroxisome | 6.2.1.3 | FAA2 [A0A0L8RKI1_SACEU] | -
acetyl-CoA C-acyltransferase (octanoyl-CoA) | 3-oxodecanoyl-CoA + CoA => acetyl-CoA + octanoyl-CoA | peroxisome | 2.3.1.16 | POT1 [A0A0L8RH01_SACEU] | -
acyl-CoA oxidase (octanoyl-CoA) | octanoyl-CoA + oxygen => hydrogen peroxide + trans-oct-2-enoyl-CoA | peroxisome | 1.3.3.6 | POX1 [A0A0L8RJI5_SACEU] | -
fatty-acid--CoA ligase (octanoate) (reversible) | AMP + diphosphate + octanoyl-CoA => ATP + CoA + octanoate | peroxisome | 6.2.1.3 | FAA2 [A0A0L8RKI1_SACEU] | -
fatty-acid--CoA ligase (octanoate) | ATP + CoA + octanoate => AMP + diphosphate + octanoyl-CoA | peroxisome | 6.2.1.3 | FAA2 [A0A0L8RKI1_SACEU] | -
acetyl-CoA C-acyltransferase (decanoyl-CoA) | 3-oxolauroyl-CoA + CoA => acetyl-CoA + decanoyl-CoA | peroxisome | 2.3.1.16 | POT1 [A0A0L8RH01_SACEU] | -
acyl-CoA oxidase (decanoyl-CoA) | decanoyl-CoA + oxygen => hydrogen peroxide + trans-dec-2-enoyl-CoA | peroxisome | 1.3.3.6 | POX1 [A0A0L8RJI5_SACEU] | -
fatty-acid--CoA ligase (decanoate) (reversible) | AMP + decanoyl-CoA + diphosphate => ATP + CoA + decanoate | peroxisome | 6.2.1.3 | FAA2 [A0A0L8RKI1_SACEU] | -
fatty-acid--CoA ligase (decanoate) | ATP + CoA + decanoate => AMP + decanoyl-CoA + diphosphate | peroxisome | 6.2.1.3 | FAA2 [A0A0L8RKI1_SACEU] | -
alanine glyoxylate aminotransferase | glyoxylate + L-alanine => L-glycine + pyruvate | cytoplasm | 2.6.1.44 | AGX1 [A0A0L8RKW9_SACEU] | -
carnitine O-acetyltransferase | (R)-carnitine + acetyl-CoA => CoA + O-acetylcarnitine | cytoplasm | 2.3.1.7 | YAT1 [A0A0L8RLW7_SACEU] or YAT2 [A0A0L8RLD2_SACEU] | -
carnitine O-acetyltransferase | CoA + O-acetylcarnitine => (R)-carnitine + acetyl-CoA | mitochondrion | 2.3.1.7 | CAT2 [A0A0L8RCX7_SACEU] | -
NAD diphosphatase | H2O + NAD => AMP + 2 H+ + NMN | peroxisome | 3.6.1.22 | NPY1 [A0A0L8RJC9_SACEU] | -
isocitrate dehydrogenase | isocitrate + NADP(+) => 2-oxoglutarate + CO2 + NADPH | mitochondrion | 1.1.1.42 | IDP1 [A0A0L8RER2_SACEU] | -
acetyl-CoA C-acyltransferase (acetyl-CoA) | CoA + acetoacetyl-CoA => 2 acetyl-CoA | peroxisome | 2.3.1.16 | POT1 [A0A0L8RH01_SACEU] | -
acetyl-CoA C-acyltransferase (butanoyl-CoA) | CoA + 3-oxohexanoyl-CoA => acetyl-CoA + butanoyl-CoA | peroxisome | 2.3.1.16 | POT1 [A0A0L8RH01_SACEU] | -
acyl-CoA oxidase (butanoyl-CoA) | oxygen + butanoyl-CoA => hydrogen peroxide + but-2-enoyl-CoA | peroxisome | 1.3.3.6 | POX1 [A0A0L8RJI5_SACEU] | -
acetyl-CoA C-acyltransferase (hexanoyl-CoA) | CoA + 3-oxooctanoyl-CoA => acetyl-CoA + hexanoyl-CoA | peroxisome | 2.3.1.16 | POT1 [A0A0L8RH01_SACEU] | -
acyl-CoA oxidase (hexanoyl-CoA) | oxygen + hexanoyl-CoA => hydrogen peroxide + trans-hex-2-enoyl-CoA | peroxisome | 1.3.3.6 | POX1 [A0A0L8RJI5_SACEU] | -
acetyl-CoA C-acyltransferase (stearoyl-CoA) | CoA + 3-oxoicosanoyl-CoA => acetyl-CoA + stearoyl-CoA | peroxisome | 2.3.1.16 | POT1 [A0A0L8RH01_SACEU] | -
acyl-CoA oxidase (octadecanoyl-CoA) | oxygen + stearoyl-CoA => hydrogen peroxide + trans-octadec-2-enoyl-CoA | peroxisome | 1.3.3.6 | POX1 [A0A0L8RJI5_SACEU] | -
fatty-acid--CoA ligase (octadecanoate), peroxisome (reversible) | AMP + diphosphate + stearoyl-CoA => ATP + CoA + stearate | peroxisome | 6.2.1.3 | FAA2 [A0A0L8RKI1_SACEU] | -
fatty-acid--CoA ligase (octadecanoate), peroxisome | ATP + CoA + stearate => AMP + diphosphate + stearoyl-CoA | peroxisome | 6.2.1.3 | FAA2 [A0A0L8RKI1_SACEU] | -
acetyl-CoA C-acyltransferase (icosanoyl-CoA) | CoA + 3-oxodocosanoyl-CoA => acetyl-CoA + icosanoyl-CoA | peroxisome | 2.3.1.16 | POT1 [A0A0L8RH01_SACEU] | -
acyl-CoA oxidase (icosanoyl-CoA) | oxygen + icosanoyl-CoA => hydrogen peroxide + trans-icos-2-enoyl-CoA | peroxisome | 1.3.3.6 | POX1 [A0A0L8RJI5_SACEU] | -
acetyl-CoA C-acyltransferase (docosanoyl-CoA) | CoA + 3-oxotetracosanoyl-CoA => acetyl-CoA + docosanoyl-CoA | peroxisome | 2.3.1.16 | POT1 [A0A0L8RH01_SACEU] | -
acyl-CoA oxidase (docosanoyl-CoA) | oxygen + docosanoyl-CoA => hydrogen peroxide + trans-docos-2-enoyl-CoA | peroxisome | 1.3.3.6 | POX1 [A0A0L8RJI5_SACEU] | -
acetyl-CoA C-acyltransferase (cis-tetradec-7-enoyl-CoA) | CoA + 3-oxo-cis-hexadec-9-enoyl-CoA => acetyl-CoA + cis-tetradec-7-enoyl-CoA | peroxisome | 2.3.1.16 | POT1 [A0A0L8RH01_SACEU] | -
acyl-CoA oxidase (cis-tetradec-7-enoyl-CoA) | oxygen + cis-tetradec-7-enoyl-CoA => hydrogen peroxide + trans-2,cis-7-tetradecadienoyl-CoA | peroxisome | 1.3.3.6 | POX1 [A0A0L8RJI5_SACEU] | -
acetyl-CoA C-acyltransferase (cis-dodec-5-enoyl-CoA) | CoA + 3-oxo-cis-tetradec-7-enoyl-CoA => acetyl-CoA + cis-dodec-5-enoyl-CoA | peroxisome | 2.3.1.16 | POT1 [A0A0L8RH01_SACEU] | -
acyl-CoA oxidase (cis-dodec-5-enoyl-CoA) | oxygen + cis-dodec-5-enoyl-CoA => hydrogen peroxide + trans-2,cis-5-dodecadienoyl-CoA | peroxisome | 1.3.3.6 | POX1 [A0A0L8RJI5_SACEU] | -
delta3,delta2-enoyl-CoA isomerase (trans-2,cis-5-dodecadienoyl-CoA) | trans-2,cis-5-dodecadienoyl-CoA => trans-3,cis-5-dodecadienoyl-CoA | peroxisome | 5.3.3.8 | ECI1 [A0A0L8REU7_SACEU] | -
acetyl-CoA C-acyltransferase (cis-dec-3-enoyl-CoA) | CoA + 3-oxo-cis-dodec-5-enoyl-CoA => acetyl-CoA + cis-dec-3-enoyl-CoA | peroxisome | 2.3.1.16 | POT1 [A0A0L8RH01_SACEU] | -
delta3,delta2-enoyl-CoA isomerase (cis-dec-3-enoyl-CoA) | cis-dec-3-enoyl-CoA => trans-dec-2-enoyl-CoA | peroxisome | 5.3.3.8 | ECI1 [A0A0L8REU7_SACEU] | -
acetyl-CoA C-acyltransferase (cis-hexadec-7-enoyl-CoA) | CoA + 3-oxo-cis-octadec-9-enoyl-CoA => acetyl-CoA + cis-hexadec-7-enoyl-CoA | peroxisome | 2.3.1.16 | POT1 [A0A0L8RH01_SACEU] | -
acyl-CoA oxidase (cis-hexadec-7-enoyl-CoA) | oxygen + cis-hexadec-7-enoyl-CoA => hydrogen peroxide + trans-2,cis-7-hexadecadienoyl-CoA | peroxisome | 1.3.3.6 | POX1 [A0A0L8RJI5_SACEU] | -
acetyl-CoA C-acyltransferase (cis-tetradec-5-enoyl-CoA) | CoA + 3-oxo-cis-hexadec-7-enoyl-CoA => acetyl-CoA + cis-tetradec-5-enoyl-CoA | peroxisome | 2.3.1.16 | POT1 [A0A0L8RH01_SACEU] | -
acyl-CoA oxidase (cis-tetradec-5-enoyl-CoA) | oxygen + cis-tetradec-5-enoyl-CoA => hydrogen peroxide + trans-2,cis-5-tetradecadienoyl-CoA | peroxisome | 1.3.3.6 | POX1 [A0A0L8RJI5_SACEU] | -
delta3,delta2-enoyl-CoA isomerase (trans-2,cis-5-tetradecadienoyl-CoA) | trans-2,cis-5-tetradecadienoyl-CoA => trans-3,cis-5-tetradecadienoyl-CoA | peroxisome | 5.3.3.8 | ECI1 [A0A0L8REU7_SACEU] | -
acetyl-CoA C-acyltransferase (cis-dodec-3-enoyl-CoA) | CoA + 3-oxo-cis-tetradec-5-enoyl-CoA => acetyl-CoA + cis-dodec-3-enoyl-CoA | peroxisome | 2.3.1.16 | POT1 [A0A0L8RH01_SACEU] | -
delta3,delta2-enoyl-CoA isomerase (cis-dodec-3-enoyl-CoA) | cis-dodec-3-enoyl-CoA => trans-dodec-2-enoyl-CoA | peroxisome | 5.3.3.8 | ECI1 [A0A0L8REU7_SACEU] | -
2,4-dienoyl-CoA reductase (trans-2,trans-4-dodecadienoyl-CoA) | H+ + NADPH + trans-2,trans-4-dodecadienoyl-CoA => NADP(+) + trans-dodec-3-enoyl-CoA | peroxisome | 1.3.1.34 | SPS19 [A0A0L8RC01_SACEU] | -
isocitrate dehydrogenase (NADP+), peroxisomal | isocitrate + NADP(+) => 2-oxoglutarate + CO2 + NADPH | peroxisome | 1.1.1.42 | IDP3 [YNL009W] | -
delta3,delta2-enoyl-CoA isomerase (trans-dodec-3-enoyl-CoA) | trans-dodec-3-enoyl-CoA => trans-dodec-2-enoyl-CoA | peroxisome | 5.3.3.8 | ECI1 [A0A0L8REU7_SACEU] | -
2,4-dienoyl-CoA reductase (trans-2,trans-4-tetradecadienoyl-CoA) | H+ + NADPH + trans-2,trans-4-tetradecadienoyl-CoA => NADP(+) + trans-tetradec-3-enoyl-CoA | peroxisome | 1.3.1.34 | SPS19 [A0A0L8RC01_SACEU] | -
delta3,delta2-enoyl-CoA isomerase (trans-tetradec-3-enoyl-CoA) | trans-tetradec-3-enoyl-CoA => trans-tetradec-2-enoyl-CoA | peroxisome | 5.3.3.8 | ECI1 [A0A0L8REU7_SACEU] | -
fatty acyl-CoA transport via ABC system (C12:0) | ATP [cytoplasm] + H2O [cytoplasm] + lauroyl-CoA [cytoplasm] => ADP [cytoplasm] + H+ [cytoplasm] + lauroyl-CoA [peroxisome] + phosphate [cytoplasm] | several | - | PXA2 [A0A0L8RFD6_SACEU] and PXA1 [A0A0L8RAG0_SACEU] | -
fatty acyl-CoA transport via ABC system (C14:0) | ATP [cytoplasm] + H2O [cytoplasm] + myristoyl-CoA [cytoplasm] => ADP [cytoplasm] + H+ [cytoplasm] + myristoyl-CoA [peroxisome] + phosphate [cytoplasm] | several | - | PXA2 [A0A0L8RFD6_SACEU] and PXA1 [A0A0L8RAG0_SACEU] | -
fatty acyl-CoA transport via ABC system (C16:0) | ATP [cytoplasm] + H2O [cytoplasm] + palmitoyl-CoA [cytoplasm] => ADP [cytoplasm] + H+ [cytoplasm] + palmitoyl-CoA [peroxisome] + phosphate [cytoplasm] | several | - | PXA2 [A0A0L8RFD6_SACEU] and PXA1 [A0A0L8RAG0_SACEU] | -
fatty acyl-CoA transport via ABC system (C16:1) | ATP [cytoplasm] + H2O [cytoplasm] + palmitoleoyl-CoA(4-) [cytoplasm] => ADP [cytoplasm] + H+ [cytoplasm] + phosphate [cytoplasm] + palmitoleoyl-CoA(4-) [peroxisome] | several | - | PXA2 [A0A0L8RFD6_SACEU] and PXA1 [A0A0L8RAG0_SACEU] | -
acyl-CoA oxidase (palmitoleoyl-CoA) | oxygen + palmitoleoyl-CoA(4-) => hydrogen peroxide + trans-2,cis-9-hexadecadienoyl-CoA | peroxisome | 1.3.3.6 | POX1 [A0A0L8RJI5_SACEU] | -
fatty-acid--CoA ligase (hexadecenoate), peroxisome (reversible) | AMP + diphosphate + palmitoleoyl-CoA(4-) => ATP + CoA + palmitoleate | peroxisome | 6.2.1.3 | FAA2 [A0A0L8RKI1_SACEU] | -
fatty-acid--CoA ligase (hexadecenoate), peroxisome | ATP + CoA + palmitoleate => AMP + diphosphate + palmitoleoyl-CoA(4-) | peroxisome | 6.2.1.3 | FAA2 [A0A0L8RKI1_SACEU] | -
fatty acyl-CoA transport via ABC system (C18:0) | ATP [cytoplasm] + H2O [cytoplasm] + stearoyl-CoA [cytoplasm] => ADP [cytoplasm] + H+ [cytoplasm] + phosphate [cytoplasm] + stearoyl-CoA [peroxisome] | several | - | PXA2 [A0A0L8RFD6_SACEU] and PXA1 [A0A0L8RAG0_SACEU] | -
fatty acyl-CoA transport via ABC system (C18:1) | ATP [cytoplasm] + H2O [cytoplasm] + oleoyl-CoA [cytoplasm] => ADP [cytoplasm] + H+ [cytoplasm] + oleoyl-CoA [peroxisome] + phosphate [cytoplasm] | several | - | PXA2 [A0A0L8RFD6_SACEU] and PXA1 [A0A0L8RAG0_SACEU] | -
acyl-CoA oxidase (oleoyl-CoA) | oleoyl-CoA + oxygen => hydrogen peroxide + trans-2,cis-9-octadecadienoyl-CoA | peroxisome | 1.3.3.6 | POX1 [A0A0L8RJI5_SACEU] | -
fatty-acid--CoA ligase (octadecenoate), peroxisome (reversible) | AMP + diphosphate + oleoyl-CoA => ATP + CoA + oleate | peroxisome | 6.2.1.3 | FAA2 [A0A0L8RKI1_SACEU] | -
fatty-acid--CoA ligase (octadecenoate), peroxisome | ATP + CoA + oleate => AMP + diphosphate + oleoyl-CoA | peroxisome | 6.2.1.3 | FAA2 [A0A0L8RKI1_SACEU] | -
fatty acyl-CoA transport via ABC system (C20:0) | ATP [cytoplasm] + H2O [cytoplasm] + icosanoyl-CoA [cytoplasm] => ADP [cytoplasm] + H+ [cytoplasm] + phosphate [cytoplasm] + icosanoyl-CoA [peroxisome] | several | - | PXA2 [A0A0L8RFD6_SACEU] and PXA1 [A0A0L8RAG0_SACEU] | -
fatty acyl-CoA transport via ABC system (C22:0) | ATP [cytoplasm] + H2O [cytoplasm] + docosanoyl-CoA [cytoplasm] => ADP [cytoplasm] + H+ [cytoplasm] + phosphate [cytoplasm] + docosanoyl-CoA [peroxisome] | several | - | PXA2 [A0A0L8RFD6_SACEU] and PXA1 [A0A0L8RAG0_SACEU] | -
fatty acyl-CoA transport via ABC system (C24:0) | ATP [cytoplasm] + H2O [cytoplasm] + tetracosanoyl-CoA [cytoplasm] => ADP [cytoplasm] + H+ [cytoplasm] + phosphate [cytoplasm] + tetracosanoyl-CoA [peroxisome] | several | - | PXA2 [A0A0L8RFD6_SACEU] and PXA1 [A0A0L8RAG0_SACEU] | -
fatty acyl-CoA transport via ABC system (C26:0) | ATP [cytoplasm] + H2O [cytoplasm] + hexacosanoyl-CoA [cytoplasm] => ADP [cytoplasm] + H+ [cytoplasm] + hexacosanoyl-CoA [peroxisome] + phosphate [cytoplasm] | several | - | PXA2 [A0A0L8RFD6_SACEU] and PXA1 [A0A0L8RAG0_SACEU] | -
acyl-CoA oxidase (hexacosanoyl-CoA) | hexacosanoyl-CoA + oxygen => hydrogen peroxide + trans-hexacos-2-enoyl-CoA | peroxisome | 1.3.3.6 | POX1 [A0A0L8RJI5_SACEU] | -
catalase (No1) | 2 hydrogen peroxide + 2.2222e-09 prot_A0A0L8RK92 => 2 H2O + oxygen | cytoplasm | - | CTT1 [A0A0L8RK92_SACEU] | -
catalase (No1) | 2 hydrogen peroxide [peroxisome] + 2.2222e-09 prot_A0A0L8RPJ1 [cytoplasm] => 2 H2O [peroxisome] + oxygen [peroxisome] | several | - | CTA1 [A0A0L8RPJ1_SACEU] | -
mevalonate kinase (atp) (No1) | (R)-mevalonate + ATP + 1.2684e-05 prot_A0A0L8RDM3 => (R)-5-phosphomevalonic acid + ADP + H+ | cytoplasm | - | ERG12 [A0A0L8RDM3_SACEU] | -
mevalonate kinase (ctp) (No1) | (R)-mevalonate + CTP + 1.2684e-05 prot_A0A0L8RDM3 => (R)-5-phosphomevalonic acid + CDP + H+ | cytoplasm | - | ERG12 [A0A0L8RDM3_SACEU] | -
mevalonate kinase (gtp) (No1) | (R)-mevalonate + GTP + 1.2684e-05 prot_A0A0L8RDM3 => (R)-5-phosphomevalonic acid + GDP + H+ | cytoplasm | - | ERG12 [A0A0L8RDM3_SACEU] | -
mevalonate kinase (UTP) (No1) | (R)-mevalonate + UTP + 1.2684e-05 prot_A0A0L8RDM3 => (R)-5-phosphomevalonic acid + H+ + UDP | cytoplasm | - | ERG12 [A0A0L8RDM3_SACEU] | -
isocitrate dehydrogenase (NADP) | isocitrate + NADP(+) => 2-oxoglutarate + CO2 + NADPH | cytoplasm | 1.1.1.42 | IDP2 [YLR174W] | -
isocitrate dehydrogenase (NADP) (reversible) | 2-oxoglutarate + CO2 + NADPH => isocitrate + NADP(+) | cytoplasm | 1.1.1.42 | IDP2 [YLR174W] | -
fatty-acid--CoA ligase (dodecanoate), ER membrane | CoA + ATP + laurate => lauroyl-CoA + AMP + diphosphate | endoplasmic reticulum membrane | 6.2.1.3 | FAA1 [A0A0L8REC8_SACEU] | -
fatty-acid--CoA ligase (dodecanoate), ER membrane (reversible) | lauroyl-CoA + AMP + diphosphate => CoA + ATP + laurate | endoplasmic reticulum membrane | 6.2.1.3 | FAA1 [A0A0L8REC8_SACEU] | -
fatty-acid--CoA ligase (tetradecanoate), ER membrane | CoA + ATP + myristate => myristoyl-CoA + AMP + diphosphate | endoplasmic reticulum membrane | 6.2.1.3 | FAA4 [YMR246W] or FAA1 [A0A0L8REC8_SACEU] | -
fatty-acid--CoA ligase (tetradecanoate), ER membrane (reversible) | myristoyl-CoA + AMP + diphosphate => CoA + ATP + myristate | endoplasmic reticulum membrane | 6.2.1.3 | FAA4 [YMR246W] or FAA1 [A0A0L8REC8_SACEU] | -
fatty-acid--CoA ligase (hexadecanoate), ER membrane | CoA + ATP + palmitate => palmitoyl-CoA + AMP + diphosphate | endoplasmic reticulum membrane | 6.2.1.3 | FAA4 [YMR246W] or FAA1 [A0A0L8REC8_SACEU] | -
fatty-acid--CoA ligase (hexadecanoate), ER membrane (reversible) | palmitoyl-CoA + AMP + diphosphate => CoA + ATP + palmitate | endoplasmic reticulum membrane | 6.2.1.3 | FAA4 [YMR246W] or FAA1 [A0A0L8REC8_SACEU] | -
fatty-acid--CoA ligase (hexadecenoate), ER membrane | CoA + ATP + palmitoleate => palmitoleoyl-CoA(4-) + AMP + diphosphate | endoplasmic reticulum membrane | 6.2.1.3 | FAA4 [YMR246W] or FAA1 [A0A0L8REC8_SACEU] | -
fatty-acid--CoA ligase (hexadecenoate), ER membrane (reversible) | palmitoleoyl-CoA(4-) + AMP + diphosphate => CoA + ATP + palmitoleate | endoplasmic reticulum membrane | 6.2.1.3 | FAA4 [YMR246W] or FAA1 [A0A0L8REC8_SACEU] | -
fatty-acid--CoA ligase (octadecanoate), ER membrane | CoA + ATP + stearate => stearoyl-CoA + AMP + diphosphate | endoplasmic reticulum membrane | 6.2.1.3 | FAA4 [YMR246W] or FAA1 [A0A0L8REC8_SACEU] | -
fatty-acid--CoA ligase (octadecanoate), ER membrane (reversible) | stearoyl-CoA + AMP + diphosphate => CoA + ATP + stearate | endoplasmic reticulum membrane | 6.2.1.3 | FAA4 [YMR246W] or FAA1 [A0A0L8REC8_SACEU] | -
fatty-acid--CoA ligase (octadecenoate), ER membrane | CoA + ATP + oleate => oleoyl-CoA + AMP + diphosphate | endoplasmic reticulum membrane | 6.2.1.3 | FAA4 [YMR246W] or FAA1 [A0A0L8REC8_SACEU] | -
fatty-acid--CoA ligase (octadecenoate), ER membrane (reversible) | oleoyl-CoA + AMP + diphosphate => CoA + ATP + oleate | endoplasmic reticulum membrane | 6.2.1.3 | FAA4 [YMR246W] or FAA1 [A0A0L8REC8_SACEU] | -
fatty-acid--CoA ligase (dodecanoate), lipid particle | CoA + ATP + laurate => diphosphate + AMP + lauroyl-CoA | lipid particle | 6.2.1.3 | FAA1 [A0A0L8REC8_SACEU] | -
fatty-acid--CoA ligase (dodecanoate), lipid particle (reversible) | diphosphate + AMP + lauroyl-CoA => CoA + ATP + laurate | lipid particle | 6.2.1.3 | FAA1 [A0A0L8REC8_SACEU] | -
fatty-acid--CoA ligase (tetradecanoate), lipid particle | CoA + ATP + myristate => diphosphate + AMP + myristoyl-CoA | lipid particle | 6.2.1.3 | FAA4 [YMR246W] or FAA1 [A0A0L8REC8_SACEU] | -
fatty-acid--CoA ligase (tetradecanoate), lipid particle (reversible) | diphosphate + AMP + myristoyl-CoA => CoA + ATP + myristate | lipid particle | 6.2.1.3 | FAA4 [YMR246W] or FAA1 [A0A0L8REC8_SACEU] | -
fatty-acid--CoA ligase (hexadecanoate), lipid particle | CoA + ATP + palmitate => diphosphate + AMP + palmitoyl-CoA | lipid particle | 6.2.1.3 | FAA4 [YMR246W] or FAA1 [A0A0L8REC8_SACEU] | -
fatty-acid--CoA ligase (hexadecanoate), lipid particle (reversible) | diphosphate + AMP + palmitoyl-CoA => CoA + ATP + palmitate | lipid particle | 6.2.1.3 | FAA4 [YMR246W] or FAA1 [A0A0L8REC8_SACEU] | -
fatty-acid--CoA ligase (hexadecenoate), lipid particle | CoA + ATP + palmitoleate => diphosphate + AMP + palmitoleoyl-CoA(4-) | lipid particle | 6.2.1.3 | FAA4 [YMR246W] or FAA1 [A0A0L8REC8_SACEU] | -
fatty-acid--CoA ligase (hexadecenoate), lipid particle (reversible) | diphosphate + AMP + palmitoleoyl-CoA(4-) => CoA + ATP + palmitoleate | lipid particle | 6.2.1.3 | FAA4 [YMR246W] or FAA1 [A0A0L8REC8_SACEU] | -
fatty-acid--CoA ligase (octadecanoate), lipid particle | CoA + ATP + stearate => diphosphate + AMP + stearoyl-CoA | lipid particle | 6.2.1.3 | FAA4 [YMR246W] or FAA1 [A0A0L8REC8_SACEU] | -
fatty-acid--CoA ligase (octadecanoate), lipid particle (reversible) | diphosphate + AMP + stearoyl-CoA => CoA + ATP + stearate | lipid particle | 6.2.1.3 | FAA4 [YMR246W] or FAA1 [A0A0L8REC8_SACEU] | -
fatty-acid--CoA ligase (octadecenoate), lipid particle | CoA + ATP + oleate => diphosphate + AMP + oleoyl-CoA | lipid particle | 6.2.1.3 | FAA4 [YMR246W] or FAA1 [A0A0L8REC8_SACEU] | -
fatty-acid--CoA ligase (octadecenoate), lipid particle (reversible) | diphosphate + AMP + oleoyl-CoA => CoA + ATP + oleate | lipid particle | 6.2.1.3 | FAA4 [YMR246W] or FAA1 [A0A0L8REC8_SACEU] | -
fatty-acid--CoA ligase (arachidate), cell envelope | ATP + CoA + arachidate => AMP + diphosphate + icosanoyl-CoA | cell envelope | 6.2.1.3 | FAA3 [YIL009W] | -
fatty-acid--CoA ligase (arachidate), cell envelope (reversible) | AMP + diphosphate + icosanoyl-CoA => ATP + CoA + arachidate | cell envelope | 6.2.1.3 | FAA3 [YIL009W] | -
fatty-acid--CoA ligase (behenate), cell envelope | ATP + CoA + behenate => AMP + diphosphate + docosanoyl-CoA | cell envelope | 6.2.1.3 | FAA3 [YIL009W] | -
fatty-acid--CoA ligase (behenate), cell envelope (reversible) | AMP + diphosphate + docosanoyl-CoA => ATP + CoA + behenate | cell envelope | 6.2.1.3 | FAA3 [YIL009W] | -
fatty-acid--CoA ligase (lignoceric acid), cell envelope | ATP + CoA + lignoceric acid => AMP + diphosphate + tetracosanoyl-CoA | cell envelope | 6.2.1.3 | FAA3 [YIL009W] | -
fatty-acid--CoA ligase (lignoceric acid), cell envelope (reversible) | AMP + diphosphate + tetracosanoyl-CoA => ATP + CoA + lignoceric acid | cell envelope | 6.2.1.3 | FAA3 [YIL009W] | -
fatty-acid--CoA ligase (cerotic acid), cell envelope | ATP + CoA + cerotic acid => AMP + diphosphate + hexacosanoyl-CoA | cell envelope | 6.2.1.3 | FAA3 [YIL009W] | -
fatty-acid--CoA ligase (cerotic acid), cell envelope (reversible) | AMP + diphosphate + hexacosanoyl-CoA => ATP + CoA + cerotic acid | cell envelope | 6.2.1.3 | FAA3 [YIL009W] | -

Genes: POT1, POX1, AGX1, YAT1, YAT2, CAT2, FAA2, IDP2, IDP3, NPY1, IDP1, FAA1, FAA4, FAA3, ECI1, SPS19, PXA2, PXA1, CTT1, CTA1, ERG12